7,8-dihydroneopterin triphosphate biosynthesis in Syntrophobotulus glycolicus DSM 8271

Class: Cofactor biosynthesis. Proteins placed by automatic annotation (unreviewed entries).

Sub-pathway: 7,8-dihydroneopterin triphosphate from GTP
Step 1 of 1: GTP cyclohydrolase I (EC 3.5.4.16). Genes: folE (Sgly_2065, F0T214)
  GTP + H2O = 7,8-dihydroneopterin 3'-triphosphate + formate + H(+) [RHEA:17473]
